Pyruvate fermentation to lactate in Cardinalis cardinalis

Class: Fermentation. Proteins placed by automatic annotation (unreviewed entries).

Sub-pathway: (S)-lactate from pyruvate
Step 1 of 1: L-lactate dehydrogenase (EC 1.1.1.27). Genes: Ldha (CARCAR_R08947, A0A7K5MSY8), Ldhb (CARCAR_R12036, A0A7K5MUH8)
  (S)-lactate + NAD(+) = pyruvate + NADH + H(+) [RHEA:23444]
